L-leucine biosynthesis in Planktotalea frisia

Class: Amino-acid biosynthesis. Proteins placed by automatic annotation (unreviewed entries).

Sub-pathway: L-leucine from 3-methyl-2-oxobutanoate
Step 1 of 4: 2-isopropylmalate synthase (EC 2.3.3.13). Genes: leuA_2 (PFRI_41300, A0A1L9NQS5)
  3-methyl-2-oxobutanoate + acetyl-CoA + H2O = (2S)-2-isopropylmalate + CoA + H(+) [RHEA:21524]
Step 2 of 4: 3-isopropylmalate dehydratase (EC 4.2.1.33). Genes: leuD_3 (PFRI_16680, A0A1L9NXW4), leuC_3 (PFRI_16690, A0A1L9NY00), leuD_2 (PFRI_12780, A0A1L9NYT2), leuC_2 (PFRI_12770, A0A1L9NYV6), leuC_1 (PFRI_03310, A0A1L9P1I8), leuD_1 (PFRI_03300, A0A1L9P1J9)
  (2R,3S)-3-isopropylmalate = (2S)-2-isopropylmalate [RHEA:32287]
Step 3 of 4: 3-isopropylmalate dehydrogenase (EC 1.1.1.85). Genes: leuB (PFRI_16630, A0A1L9NY52)
  (2R,3S)-3-isopropylmalate + NAD(+) = 4-methyl-2-oxopentanoate + CO2 + NADH [RHEA:32271]
Step 4 of 4: branched-chain-amino-acid transaminase (EC 2.6.1.42). Genes: ilvE_2 (PFRI_16560, A0A1L9NXV9)
  L-valine + 2-oxoglutarate = 3-methyl-2-oxobutanoate + L-glutamate [RHEA:24813]
  L-isoleucine + 2-oxoglutarate = (S)-3-methyl-2-oxopentanoate + L-glutamate [RHEA:24801]
  L-leucine + 2-oxoglutarate = 4-methyl-2-oxopentanoate + L-glutamate [RHEA:18321]
